Glycerol degradation via glycerol kinase pathway in Leptotrichia trevisanii

Class: Polyol metabolism. Proteins placed by automatic annotation (unreviewed entries).

Sub-pathway: sn-glycerol 3-phosphate from glycerol
Step 1 of 1: glycerol kinase (EC 2.7.1.30). Genes: glpK (JMUB3870_2000, A0A510K2I3)
  glycerol + ATP = sn-glycerol 3-phosphate + ADP + H(+) [RHEA:21644]
